EMBL GEMs Demequina globuliformis NBRC 106266: Galactose metabolism
Organism: Demequina globuliformis NBRC 106266
4 reactions and 3 genes.
The model file names no subsystems; reactions are grouped by the subsystem or pathway that their identifiers have in BiGG, VMH, KEGG or MetaCyc, so a group may be only a fragment of its pathway.

1. Galactose 1 phosphate uridylyltransferase, EC 2.7.7.64
   Alpha-D-Galactose 1-phosphate + H+ + UTP ⇌ Diphosphate + UDPgalactose  (cytosol)
   Genes: WP_083966841.1

2. Raffinose galactohydrolase, EC 3.2.1.22
   H2O + Raffinose → D-Galactose + Sucrose  (cytosol)
   Genes: WP_062077567.1

3. Beta-glucuronidase (tryptophanyl)
   H2O + Tryptophanyl-beta-D-glucuronide → D-Glucuronate + H+ + L-Tryptophan  (cytosol)
   Genes: WP_062077185.1

4. Glucuronosyltransferase (tryptophanyl)
   L-Tryptophan + UDP-D-glucuronate ⇌ UDP + Tryptophanyl-beta-D-glucuronide  (cytosol)